Adenosylcobalamin biosynthesis in Ureibacillus xyleni

Class: Cofactor biosynthesis. Proteins placed by automatic annotation (unreviewed entries).

Sub-pathway: cob(II)yrinate a,c-diamide from sirohydrochlorin (anaerobic route)
Step 10 of 10: cobyrinate a,c-diamide synthase (glutamine-hydrolyzing) (EC 6.3.5.11). Genes: cbiA (SAMN05880501_106154, A0A285SSP6)
  cob(II)yrinate + 2 L-glutamine + 2 ATP + 2 H2O = cob(II)yrinate a,c diamide + 2 L-glutamate + 2 ADP + 2 phosphate + 2 H(+) [RHEA:26289]

Sub-pathway: adenosylcobalamin from cob(II)yrinate a,c-diamide
Step 2 of 7: corrinoid adenosyltransferase (EC 2.5.1.17). Genes: SAMN05880501_10158 (A0A285RBV8)
  2 cob(II)yrinate a,c diamide + reduced [electron-transfer flavoprotein] + 2 ATP = 2 adenosylcob(III)yrinate a,c-diamide + 2 triphosphate + oxidized [electron-transfer flavoprotein] + 3 H(+) [RHEA:11528]
  2 cob(II)alamin + reduced [electron-transfer flavoprotein] + 2 ATP = 2 adenosylcob(III)alamin + 2 triphosphate + oxidized [electron-transfer flavoprotein] + 3 H(+) [RHEA:28671]
Step 5 of 7: adenosylcobinamide-phosphate guanylyltransferase (EC 2.7.7.62); adenosylcobinamide kinase (EC 2.7.1.156). Genes: SAMN05880501_11283 (A0A285TG76)
  adenosylcob(III)inamide phosphate + GTP + H(+) = adenosylcob(III)inamide-GDP + diphosphate [RHEA:22712]
  adenosylcob(III)inamide + GTP = adenosylcob(III)inamide phosphate + GDP + H(+) [RHEA:15765]
  adenosylcob(III)inamide + ATP = adenosylcob(III)inamide phosphate + ADP + H(+) [RHEA:15769]
Step 7 of 7: adenosylcobinamide-GDP ribazoletransferase (EC 2.7.8.26). Genes: cobS (SAMN05880501_11284, A0A285TFL4)
  alpha-ribazole + adenosylcob(III)inamide-GDP = adenosylcob(III)alamin + GMP + H(+) [RHEA:16049]
  alpha-ribazole 5'-phosphate + adenosylcob(III)inamide-GDP = adenosylcob(III)alamin 5'-phosphate + GMP + H(+) [RHEA:23560]

Not placed at a step:
Other members. Genes: cobD (SAMN05880501_101708, A0A285RNF6), cobQ (SAMN05880501_106156, A0A285SU84), SAMN05880501_11286 (A0A285TJU9)
